Phenylalanine metabolism in Saccharomyces cerevisiae S288C
Subsystem of ecMitoYeast_batch_w_carriers (mitoYeast-GEM), a genome-scale metabolic model of Saccharomyces cerevisiae S288C. It holds 39 reactions and 11 genes.

reaction | equation | compartment | EC | gene rule | PMID
aldehyde dehydrogenase (3-aminopropanal, NAD) (arm) | 3-aminopropanal + H2O + NAD => pmet_r_0172 | cytoplasm | - | HFD1 or ALD3 or ALD2 | -
aldehyde dehydrogenase (3-aminopropanal, NAD) (No1) | 4.1152e-06 holo_prot_Q04458 + pmet_r_0172 => beta-alanine + 2 H+ + NADH | cytoplasm | - | HFD1 | -
aldehyde dehydrogenase (3-aminopropanal, NAD) (No2) | 4.1152e-06 holo_prot_P54114 + pmet_r_0172 => beta-alanine + 2 H+ + NADH | cytoplasm | - | ALD3 | -
aldehyde dehydrogenase (3-aminopropanal, NAD) (No3) | 8.7627e-06 holo_prot_P47771 + pmet_r_0172 => beta-alanine + 2 H+ + NADH | cytoplasm | - | ALD2 | -
acetaldehyde dehydrogenase (arm) | acetaldehyde + H2O + NAD => pmet_r_2116 | cytoplasm | - | HFD1 or ALD2 | -
acetaldehyde dehydrogenase (No1) | 1.41e-05 holo_prot_Q04458 + pmet_r_2116 => acetate + H+ + NADH | cytoplasm | - | HFD1 | -
acetaldehyde dehydrogenase (No2) | 8.7627e-06 holo_prot_P47771 + pmet_r_2116 => acetate + H+ + NADH | cytoplasm | - | ALD2 | -
2-aminoadipate transaminase (arm) | 2-oxoadipic acid + L-glutamate => pmet_r_0018 | cytoplasm | - | YER152C or ARO8 or BNA3 | -
2-aminoadipate transaminase (No1) | 1.8038e-07 holo_prot_P10356 + pmet_r_0018 => 2-oxoglutarate + L-2-aminoadipate | cytoplasm | - | YER152C | -
aspartate transaminase (No1) | 2-oxoglutarate + L-aspartate + 8.6266e-07 holo_prot_P23542 => L-glutamate + oxaloacetate | cytoplasm | - | AAT2 | -
histidinol-phosphate transaminase (No1) | 3-(imidazol-4-yl)-2-oxopropyl dihydrogen phosphate + L-glutamate + 8.9606e-08 holo_prot_P07172 => 2-oxoglutarate + L-histidinol phosphate | cytoplasm | - | HIS5 | -
L-erythro-4-hydroxyglutamate:2-oxoglutarate aminotransferase (No1) | 2-oxoglutarate + erythro-4-hydroxy-L-glutamic acid + 8.6266e-07 holo_prot_P23542 => 4-hydroxy-2-oxoglutarate + L-glutamate | cytoplasm | - | AAT2 | -
tyrosine transaminase (No1) | 3-(4-hydroxyphenyl)pyruvate + L-glutamate + 2.3148e-07 holo_prot_P53090 => 2-oxoglutarate + L-tyrosine | cytoplasm | - | ARO8 | -
phenylalanine transaminase (No1) | 2-oxoglutarate + L-phenylalanine + 2.3148e-07 holo_prot_P53090 => keto-phenylpyruvate + L-glutamate | cytoplasm | - | ARO8 | -
phenylpyruvate decarboxylase (No1) | H+ + keto-phenylpyruvate + 1.3889e-05 holo_prot_Q06408 => CO2 + phenylacetaldehyde | cytoplasm | - | ARO10 | -
aldehyde dehydrogenase (phenylacetaldehyde, NAD) (arm) | H2O + NAD + phenylacetaldehyde => pmet_r_0185 | cytoplasm | - | ALD3 or ALD2 | -
aldehyde dehydrogenase (phenylacetaldehyde, NAD) (No1) | 5.5556e-06 holo_prot_P54114 + pmet_r_0185 => 2 H+ + NADH + phenylacetic acid | cytoplasm | - | ALD3 | -
aldehyde dehydrogenase (phenylacetaldehyde, NAD) (No2) | 8.7627e-06 holo_prot_P47771 + pmet_r_0185 => 2 H+ + NADH + phenylacetic acid | cytoplasm | - | ALD2 | -
tryptophan transaminase (No1) | keto-phenylpyruvate + L-tryptophan + 7.9365e-07 holo_prot_P38840 => indole-3-pyruvate + L-phenylalanine | cytoplasm | - | ARO9 | -
phenylalanine transaminase (No1) | L-phenylalanine + pyruvate + 2.3148e-07 holo_prot_P38840 => keto-phenylpyruvate + L-alanine | cytoplasm | - | ARO9 | -
phenylalanine transaminase (reversible) (No1) | keto-phenylpyruvate + L-glutamate + 2.3148e-07 holo_prot_P53090 => 2-oxoglutarate + L-phenylalanine | cytoplasm | - | ARO8 | -
tryptophan transaminase (No1) | 2-oxoglutarate + L-tryptophan + 7.9365e-07 holo_prot_P53090 => indole-3-pyruvate + L-glutamate | cytoplasm | - | ARO8 | -
aspartate transaminase (reversible) (No1) | L-glutamate + oxaloacetate + 4.8393e-07 holo_prot_P23542 => 2-oxoglutarate + L-aspartate | cytoplasm | - | AAT2 | -
2-aminoadipate transaminase (reversible) (arm) | 2-oxoglutarate + L-2-aminoadipate => pmet_r_0018_REV | cytoplasm | - | YER152C or ARO8 or BNA3 | -
2-aminoadipate transaminase (reversible) (No1) | 9.992e-07 holo_prot_P10356 + pmet_r_0018_REV => 2-oxoadipic acid + L-glutamate | cytoplasm | - | YER152C | -
2-aminoadipate transaminase (reversible) (No2) | 9.992e-07 holo_prot_P53090 + pmet_r_0018_REV => 2-oxoadipic acid + L-glutamate | cytoplasm | - | ARO8 | -
2-aminoadipate transaminase (reversible) (No3) | 3.6216e-05 holo_prot_P47039 + pmet_r_0018_REV => 2-oxoadipic acid + L-glutamate | cytoplasm | - | BNA3 | -
tyrosine transaminase (reversible) (No1) | 2-oxoglutarate + L-tyrosine + 5.5556e-07 holo_prot_P53090 => 3-(4-hydroxyphenyl)pyruvate + L-glutamate | cytoplasm | - | ARO8 | -
tyrosine transaminase (No1) | 3-(4-hydroxyphenyl)pyruvate + L-alanine + 1.8038e-07 holo_prot_P38840 => L-tyrosine + pyruvate | cytoplasm | - | ARO9 | -
tyrosine transaminase (reversible) (No1) | L-tyrosine + pyruvate + 5.5556e-07 holo_prot_P38840 => 3-(4-hydroxyphenyl)pyruvate + L-alanine | cytoplasm | - | ARO9 | -
phenylalanine transaminase (reversible) (No1) | keto-phenylpyruvate + L-alanine + 1.8038e-07 holo_prot_P38840 => L-phenylalanine + pyruvate | cytoplasm | - | ARO9 | -
2-aminoadipate transaminase (No2) | 2.3148e-07 holo_prot_P53090 + pmet_r_0018 => 2-oxoglutarate + L-2-aminoadipate | cytoplasm | - | ARO8 | -
2-aminoadipate transaminase (No3) | 1.8038e-07 holo_prot_P47039 + pmet_r_0018 => 2-oxoglutarate + L-2-aminoadipate | cytoplasm | - | BNA3 | -
aspartate transaminase (No1) | L-glutamate + oxaloacetate + 4.8393e-07 holo_prot_Q01802 => 2-oxoglutarate + L-aspartate | mitochondrion | - | AAT1 | -
L-erythro-4-hydroxyglutamate:2-oxoglutarate aminotransferase (No1) | 2-oxoglutarate + erythro-4-hydroxy-L-glutamic acid + 8.6266e-07 holo_prot_Q01802 => 4-hydroxy-2-oxoglutarate + L-glutamate | mitochondrion | - | AAT1 | -
aspartate transaminase (No1) | 2-oxoglutarate [peroxisome] + L-aspartate [peroxisome] + 8.6266e-07 holo_prot_P23542 [cytoplasm] => L-glutamate [peroxisome] + oxaloacetate [peroxisome] | several | - | AAT2 | -
tyrosine transaminase (No1) | 3-(4-hydroxyphenyl)pyruvate [peroxisome] + L-glutamate [peroxisome] + 4.1459e-07 holo_prot_P23542 [cytoplasm] => 2-oxoglutarate [peroxisome] + L-tyrosine [peroxisome] | several | - | AAT2 | -
L-erythro-4-hydroxyglutamate:2-oxoglutarate aminotransferase (No1) | 2-oxoglutarate [peroxisome] + erythro-4-hydroxy-L-glutamic acid [peroxisome] + 8.6266e-07 holo_prot_P23542 [cytoplasm] => 4-hydroxy-2-oxoglutarate [peroxisome] + L-glutamate [peroxisome] | several | - | AAT2 | -
aspartate transaminase (reversible) (No1) | L-glutamate [peroxisome] + oxaloacetate [peroxisome] + 4.8393e-07 holo_prot_P23542 [cytoplasm] => 2-oxoglutarate [peroxisome] + L-aspartate [peroxisome] | several | - | AAT2 | -

Genes: YER152C, ARO8, BNA3, HFD1, ALD3, ALD2, AAT2, AAT1, HIS5, ARO10, ARO9